DTDP-L-rhamnose biosynthesis in Acinetobacter baumannii

Class: Carbohydrate biosynthesis. Proteins placed by automatic annotation (unreviewed entries).

Member: dTDP-4-dehydrorhamnose 3,5-epimerase (EC 5.1.3.13). Genes: rmlC (V5RD49), rfbC (APD06_05550, A0A0E1JKJ4)
  dTDP-4-dehydro-6-deoxy-alpha-D-glucose = dTDP-4-dehydro-beta-L-rhamnose [RHEA:16969]
Member: dTDP-4-dehydrorhamnose reductase (EC 1.1.1.133). Genes: rmlD (V5RBK0)
  dTDP-beta-L-rhamnose + NADP(+) = dTDP-4-dehydro-beta-L-rhamnose + NADPH + H(+) [RHEA:21796]
